Carbohydrate-active enzymes of one genome, by CAZy family (locus or protein name [GenBank protein]).
Glycoside Hydrolases (GH) in 47 proteins; GlycosylTransferases (GT) in 65 proteins; Polysaccharide Lyases (PL) in 1 proteins; Carbohydrate Esterases (CE) in 11 proteins; Carbohydrate-Binding Modules (CBM) in 7 proteins

GH1 (1): QNJ80_08695 [WLB02050.1]
GH2 (1): QNJ80_43600 [WLB00188.1]
GH3 (2): QNJ80_42345 [WLA99952.1]; QNJ80_20475 (NagZ) [WLB04230.1]
GH5 (3): QNJ80_08440 [WLB02001.1]; QNJ80_37300 [WLA99040.1]; QNJ80_41805 [WLA99854.1]
GH12 (1): QNJ80_34280 [WLA98512.1]
GH13 (5): QNJ80_00380 [WLB00503.1]; QNJ80_00375 [WLB00502.1]; QNJ80_32585 (TreS) [WLA98224.1]; QNJ80_32580 [WLA98223.1]; QNJ80_32605 (TreY) [WLA98228.1]
GH15 (1): QNJ80_32570 [WLA98221.1]
GH17 (2): QNJ80_20880 [WLB04308.1]; QNJ80_03745 [WLB01140.1]
GH17+GT2 (1): QNJ80_20870 [WLB04306.1]
GH23 (9): QNJ80_22270 [WLB04565.1]; QNJ80_40510 [WLA99611.1]; QNJ80_23655 [WLB04825.1]; QNJ80_01705 [WLB00753.1]; QNJ80_11715 [WLB02595.1]; QNJ80_26085 [WLA97052.1]; QNJ80_24020 [WLA96663.1]; QNJ80_30740 [WLA97883.1]; QNJ80_33260 [WLA98335.1]
GH28 (1): QNJ80_34240 [WLA98504.1]
GH38 (1): QNJ80_32040 [WLA98125.1]
GH39 (1): QNJ80_14290 [WLB03079.1]
GH77 (1): QNJ80_32575 (MalQ) [WLA98222.1]
GH79 (1): QNJ80_11845 [WLB02618.1]
GH102 (1): QNJ80_43775 [WLB05028.1]
GH103 (7): QNJ80_36385 [WLA98875.1]; QNJ80_19685 [WLB04080.1]; QNJ80_20595 [WLB04253.1]; QNJ80_38710 [WLA99304.1]; QNJ80_08005 [WLB01922.1]; QNJ80_07585 [WLB01846.1]; QNJ80_25730 [WLA96984.1]
GH130 (1): QNJ80_06060 [WLB01571.1]
GH176 (1): QNJ80_12540 [WLB02747.1]
GH186 (1): QNJ80_14560 [WLB03129.1]
GHnc (1): QNJ80_32075 [WLA98132.1]
GT2 (12): QNJ80_37055 [WLA98993.1]; QNJ80_14340 [WLB03088.1]; QNJ80_34090 (NodC) [WLA98479.1]; QNJ80_00485 [WLB00523.1]; QNJ80_14385 [WLB03097.1]; QNJ80_14565 (MdoH) [WLB03130.1]; QNJ80_14390 [WLB04729.1]; QNJ80_22055 [WLB04526.1]; QNJ80_06530 [WLB01650.1]; QNJ80_26765 [WLA97175.1]; QNJ80_24315 [WLA96716.1]; QNJ80_30530 [WLA97849.1]
GT2+GT2+GT4 (1): QNJ80_10940 [WLB02445.1]
GT4 (22): QNJ80_06055 [WLB01570.1]; QNJ80_14250 [WLB03071.1]; QNJ80_10355 [WLB02348.1]; QNJ80_08405 [WLB04671.1]; QNJ80_41785 [WLA99850.1]; QNJ80_14305 [WLB03082.1]; QNJ80_14405 [WLB03099.1]; QNJ80_19425 [WLB04034.1]; QNJ80_19415 [WLB04032.1]; QNJ80_12530 [WLB02745.1]; QNJ80_28125 [WLB04863.1]; QNJ80_14285 [WLB03078.1]; QNJ80_06435 [WLB01633.1]; QNJ80_41795 [WLA99852.1]; QNJ80_28430 [WLA97488.1]; QNJ80_28485 [WLA97499.1]; QNJ80_23230 [WLA96516.1]; QNJ80_28415 [WLA97485.1]; QNJ80_28480 [WLA97498.1]; QNJ80_31990 [WLA98118.1]; QNJ80_28020 [WLA97409.1]; QNJ80_28495 [WLA97501.1]
GT5 (2): QNJ80_12565 (GlgA) [WLB02752.1]; QNJ80_11200 (GlgA) [WLB02496.1]
GT9 (1): QNJ80_28120 (WaaF) [WLA97429.1]
GT19 (1): QNJ80_22585 (LpxB) [WLA96398.1]
GT20 (1): QNJ80_41990 [WLA99886.1]
GT22 (1): QNJ80_02435 [WLB00894.1]
GT23 (1): QNJ80_34060 [WLA98473.1]
GT26 (2): QNJ80_08430 [WLB04672.1]; QNJ80_06535 [WLB01651.1]
GT28 (1): QNJ80_31725 (MurG) [WLA98067.1]
GT30 (1): QNJ80_37000 [WLB04963.1]
GT32 (1): QNJ80_42875 [WLB00054.1]
GT35 (1): QNJ80_39640 [WLA99475.1]
GT39 (1): QNJ80_07445 [WLB01819.1]
GT41 (1): QNJ80_08290 [WLB01973.1]
GT51 (7): QNJ80_00710 (MtgA) [WLB05050.1]; QNJ80_00425 [WLB00511.1]; QNJ80_19380 [WLB04025.1]; QNJ80_17405 [WLB03654.1]; QNJ80_08250 [WLB01965.1]; QNJ80_22070 (PbpC) [WLB04529.1]; QNJ80_14070 [WLB03036.1]
GT112 (1): QNJ80_04725 [WLB01322.1]
GT119 (1): QNJ80_31730 (FtsW) [WLA98068.1]
GT121 (1): QNJ80_28105 [WLA97426.1]
GTnc (3): QNJ80_43335 [WLB00143.1]; QNJ80_07880 [WLB01901.1]; QNJ80_28095 [WLA97424.1]
PL12 (1): QNJ80_14300 [WLB03081.1]
CE4 (8): QNJ80_40440 (fragment) [WLA99599.1]; QNJ80_18725 [WLB03902.1]; QNJ80_24270 [WLB04832.1]; QNJ80_11980 (PuuE) [WLB02642.1]; QNJ80_34095 (NodB) [WLA98480.1]; QNJ80_34460 (fragment) [WLA98542.1]; QNJ80_43305 [WLB00137.1]; QNJ80_24275 [WLA96709.1]
CE8 (1): QNJ80_34235 [WLA98503.1]
CE9 (1): QNJ80_04565 (NagA) [WLB01290.1]
CE11 (1): QNJ80_31680 (LpxC) [WLA98059.1]
CBM48+GH13 (4): QNJ80_40690 (GlgX) [WLA99646.1]; QNJ80_32590 (GlgB) [WLA98225.1]; QNJ80_32600 (TreZ) [WLA98227.1]; QNJ80_32595 (GlgX) [WLA98226.1]
CBM50 (1): QNJ80_41610 [WLA99817.1]
CBM50+CBM50 (1): QNJ80_20530 [WLB04240.1]
CBMnc (1): QNJ80_26445 [WLA97116.1]

Together, these records describe Bradyrhizobium elkanii K03D-Be.